# RNA processing > pre-mRNA splicing > spliceosome-associated non-snRNP factor activities > splicing factor (SR30/34)

Organism: Panicum hallii
Source: MapMan bin assignment (PLAZA 5.0)

Genes assigned to this bin (2):
- Pahal.5G387100
- Pahal.9G470800

Identifier: 16.2.6.1
Parent bin: RNA processing > pre-mRNA splicing > spliceosome-associated non-snRNP factor activities
